Quorum sensing - Litchfieldia suaedae
KEGG pathway csua02024
Organism: Litchfieldia suaedae (Prokaryotes > Bacteria > Bacilli > Litchfieldia)
The steps and any description are KEGG's general ones. This genome's genes are matched to them by orthology.
Class: Cellular Processes > Cellular community - prokaryotes

Interactions and regulation (reference wiring, genes placed by orthology):
  IM538_19535 [luxS] is linked to R-THMF (relation type not given).

Genes:
  IM538_08995: GTP cyclohydrolase II [K01497; EC 3.5.4.25]
  IM538_15740: anthranilate synthase component I [K01657; EC 4.1.3.27]
  IM538_04730: fatty acid--CoA ligase family protein [K01897; EC 6.2.1.3]
  IM538_09675: long-chain fatty acid--CoA ligase [K01897; EC 6.2.1.3]
  IM538_12400: AMP-binding protein [K01897; EC 6.2.1.3]
  IM538_18345: long-chain-fatty-acid--CoA ligase [K01897; EC 6.2.1.3]
  IM538_04855: ABC transporter ATP-binding protein [K01995]
  IM538_12405: ABC transporter ATP-binding protein [K01995]
  IM538_04860: ABC transporter ATP-binding protein [K01996]
  IM538_12380: ABC transporter ATP-binding protein [K01996]
  IM538_04865: branched-chain amino acid ABC transporter permease [K01997]
  IM538_12395: branched-chain amino acid ABC transporter permease [K01997]
  IM538_04870: branched-chain amino acid ABC transporter permease [K01998]
  IM538_12390: branched-chain amino acid ABC transporter permease [K01998]
  IM538_04850: substrate-binding domain-containing protein [K01999]
  IM538_12385: ABC transporter substrate-binding protein [K01999]
  IM538_02700: ABC transporter ATP-binding protein [K02031]
  IM538_05345: ABC transporter ATP-binding protein [K02031]
  IM538_05370: ABC transporter ATP-binding protein [K02031]
  IM538_07150: ABC transporter ATP-binding protein [K02031]
  IM538_11945: ABC transporter ATP-binding protein [K02031]
  IM538_02695: dipeptide ABC transporter ATP-binding protein [K02032]
  IM538_05350: dipeptide ABC transporter ATP-binding protein [K02032]
  IM538_05375: dipeptide ABC transporter ATP-binding protein [K02032]
  IM538_07155: ABC transporter ATP-binding protein [K02032]
  IM538_11940: ABC transporter ATP-binding protein [K02032]
  IM538_02705: ABC transporter permease [K02033]
  IM538_05360: ABC transporter permease [K02033]
  IM538_05385: ABC transporter permease [K02033]
  IM538_07165: ABC transporter permease [K02033]
  IM538_11955: ABC transporter permease [K02033]
  IM538_01100: hypothetical protein [K02034]
  IM538_02710: ABC transporter permease subunit [K02034]
  IM538_04825: ABC transporter permease [K02034]
  IM538_05330: ABC transporter permease subunit [K02034]
  IM538_05365: ABC transporter permease [K02034]
  IM538_05390: ABC transporter permease [K02034]
  IM538_07170: ABC transporter permease [K02034]
  IM538_09040: ABC transporter permease [K02034]
  IM538_11950: ABC transporter permease [K02034]
  IM538_12200: ABC transporter permease subunit [K02034]
  IM538_02715: glutathione ABC transporter substrate-binding protein [K02035]
  IM538_05355: oligopeptide ABC transporter substrate-binding protein [K02035]
  IM538_05380: peptide-binding protein [K02035]
  IM538_07160: oligopeptide ABC transporter substrate-binding protein [K02035]
  IM538_11905: ABC transporter substrate-binding protein [K02035]
  IM538_11960: ABC transporter substrate-binding protein [K02035]
  secA (IM538_21150): preprotein translocase subunit SecA [K03070; EC 7.4.2.8]
  secA2 (IM538_21425): accessory Sec system translocase SecA2 [K03070; EC 7.4.2.8]
  secE (IM538_00655): preprotein translocase subunit SecE [K03073]
  secG (IM538_20770): preprotein translocase subunit SecG [K03075]
  secY (IM538_00830): preprotein translocase subunit SecY [K03076]
  ffh (IM538_10700): signal recognition particle protein [K03106; EC 3.6.5.4]
  ftsY (IM538_10690): signal recognition particle-docking protein FtsY [K03110]
  yajC (IM538_17910): preprotein translocase subunit YajC [K03210]
  yidC (IM538_22245): membrane protein insertase YidC [K03217]
  yidC (IM538_23420): YidC family membrane integrase SpoIIIJ [K03217]
  hfq (IM538_11275): host factor-I protein [K03666]
  IM538_19535: S-ribosylhomocysteine lyase [K07173; EC 4.4.1.21]
  IM538_22070: PDZ domain-containing protein [K07680; EC 2.7.13.3]
  spo0A (IM538_16505): two-component system, response regulator, stage 0 sporulation protein A [K07699]
  IM538_06605: DMT family transporter [K09936]
  IM538_05435: ATP-binding cassette domain-containing protein [K10823]
  IM538_15450: ATP-binding cassette domain-containing protein [K10823]
  ribD (IM538_16090): bifunctional diaminohydroxyphosphoribosylaminopyrimidine deaminase/5-amino-6-(5-phosphoribosylamino)uracil reductase RibD [K11752; EC 3.5.4.26, 1.1.1.193]
  secDF (IM538_17880): protein translocase subunit SecDF [K12257]
  IM538_05415: peptide ABC transporter substrate-binding protein [K15580]
  IM538_15470: peptide ABC transporter substrate-binding protein [K15580]
  IM538_01090: ABC transporter permease subunit [K15581]
  IM538_04820: ABC transporter permease subunit [K15581]
  IM538_05325: ABC transporter permease [K15581]
  IM538_05420: ABC transporter permease [K15581]
  IM538_09035: ABC transporter permease subunit [K15581]
  IM538_05425: ABC transporter permease [K15582]
  IM538_05430: ABC transporter ATP-binding protein [K15583]
  IM538_15455: ABC transporter ATP-binding protein [K15583]
